Transport, Outer Membrane Porin in Campylobacter hepaticus HV10
Subsystem of EMBL GEMs Campylobacter hepaticus HV10, a genome-scale metabolic model of Campylobacter hepaticus HV10. It holds 58 reactions and 2 genes.
The model file names no subsystems; reactions are grouped by the subsystem or pathway that their identifiers have in BiGG, VMH, KEGG or MetaCyc, so a group may be only a fragment of its pathway.

reaction | equation | compartment | EC | gene rule | PMID
3PEPTtex: LalaDgluMdap (tripeptide) transport via diffusion (extracellular to periplasm) | L-alanine-D-glutamate-meso-2,6-diaminoheptanedioate [extracellular space] <=> L-alanine-D-glutamate-meso-2,6-diaminoheptanedioate [periplasm] | several | - | - | -
4HBAtex: 4-hydroxy-benzyl alcohol transport via diffusion (extracellular to periplasm) | 4-Hydroxy-benzyl alcohol [extracellular space] <=> 4-Hydroxy-benzyl alcohol [periplasm] | several | - | cadF | -
4PEPTtex: LalaDgluMdapDala (pentapeptide) transport via diffusion (extracellular to periplasm) | L-alanine-D-glutamate-meso-2,6-diaminoheptanedioate-D-alanine [extracellular space] <=> L-alanine-D-glutamate-meso-2,6-diaminoheptanedioate-D-alanine [periplasm] | several | - | - | -
ACACtex: Acetoacetate transport via diffusion (extracellular to periplasm) | Acetoacetate [extracellular space] <=> Acetoacetate [periplasm] | several | - | - | -
ACtex: Acetate transport via diffusion (extracellular to periplasm) | Acetate [extracellular space] <=> Acetate [periplasm] | several | - | cadF | -
ADEtex: Adenine transport via diffusion (extracellular to periplasm) | Adenine [extracellular space] <=> Adenine [periplasm] | several | - | - | -
AKGtex: Alpha-ketoglutarate transport via diffusion (extracellular to periplasm) | 2-Oxoglutarate [extracellular space] <=> 2-Oxoglutarate [periplasm] | several | - | - | -
ANHGMtex: GlcNAc-anhMurNAc transport via diffusion (extracellular to periplasm) | N-Acetyl-D-glucosamine(anhydrous)N-Acetylmuramic acid [extracellular space] <=> N-Acetyl-D-glucosamine(anhydrous)N-Acetylmuramic acid [periplasm] | several | - | - | -
ASNtex: L-asparagine transport via diffusion (extracellular to periplasm) | L-Asparagine [extracellular space] <=> L-Asparagine [periplasm] | several | - | - | -
ASPtex: L-aspartate transport via diffusion (extracellular to periplasm) | L-Aspartate [extracellular space] <=> L-Aspartate [periplasm] | several | - | - | -
BUTtex: Butyrate transport via diffusion (extracellular to periplasm) | Butyrate (n-C4:0) [extracellular space] <=> Butyrate (n-C4:0) [periplasm] | several | - | cadF | -
CA2tex: Calcium (Ca+2) transport via diffusion (extracellular to periplasm) | Calcium [extracellular space] <=> Calcium [periplasm] | several | 3.6.3.8 | cadF | -
CD2tex: Cadmium (Cd+2) transport via diffusion (extracellular to periplasm) | Cadmium [extracellular space] <=> Cadmium [periplasm] | several | - | cadF | -
CLtex: Chloride (Cl-1) transport via diffusion (extracellular to periplasm) | Chloride [extracellular space] <=> Chloride [periplasm] | several | - | cadF | -
CO2tex: CO2 transport via diffusion (extracellular to periplasm) | CO2 [extracellular space] <=> CO2 [periplasm] | several | - | cadF | -
COBALT2tex: Cobalt (Co+2) transport via diffusion (extracellular to periplasm) | Co2+ [extracellular space] <=> Co2+ [periplasm] | several | - | cadF | -
CU2tex: Copper (Cu+2) transport via diffusion (extracellular to periplasm) | Cu2+ [extracellular space] <=> Cu2+ [periplasm] | several | - | cadF | -
CUtex: Copper (Cu+1) transport via diffusion (extracellular to periplasm) | Cu+ [extracellular space] <=> Cu+ [periplasm] | several | - | cadF | -
DALAtex: D-Alanine transport via diffusion (extracellular to periplasm) | D-Alanine [extracellular space] <=> D-Alanine [periplasm] | several | - | - | -
ETOHtex: Ethanol transport via diffusion (extracellular to periplasm) | Ethanol [extracellular space] <=> Ethanol [periplasm] | several | - | cadF | -
FE2tex: Iron (II) transport via diffusion (extracellular to periplasm) | Fe2+ [extracellular space] <=> Fe2+ [periplasm] | several | - | cadF | -
FE3tex: Iron (III) transport via diffusion (extracellular to periplasm) | Fe3+ [extracellular space] <=> Fe3+ [periplasm] | several | - | cadF | -
FORtex: Formate transport via diffusion (extracellular to periplasm) | Formate [extracellular space] <=> Formate [periplasm] | several | - | cadF | -
GLCURtex: D-glucuronat transport via diffusion (extracellular to periplasm) | D-Glucuronate [extracellular space] <=> D-Glucuronate [periplasm] | several | - | cadF | -
GLNtex: L-glutamine transport via diffusion (extracellular to periplasm) | L-Glutamine [extracellular space] <=> L-Glutamine [periplasm] | several | - | - | -
GLYCtex: Glycerol transport via diffusion (extracellular to periplasm) | Glycerol [extracellular space] <=> Glycerol [periplasm] | several | - | cadF | -
GLYtex: Glycine transport via diffusion (extracellular to periplasm) | Glycine [extracellular space] <=> Glycine [periplasm] | several | - | - | -
GTHRDtex: Glutathione transport via diffusion (extracellular to periplasm) | Reduced glutathione [extracellular space] <=> Reduced glutathione [periplasm] | several | - | - | -
H2Otex: H2O transport via diffusion (extracellular to periplasm) | H2O [extracellular space] <=> H2O [periplasm] | several | - | pal or cadF (can also be spontaneous) | -
H2Stex: H2s transport via diffusion (extracellular to periplasm) | Hydrogen sulfide [extracellular space] <=> Hydrogen sulfide [periplasm] | several | - | - | -
H2tex: Hydrogen transport via diffusion (extracellular to periplasm) | H2 [extracellular space] <=> H2 [periplasm] | several | - | cadF | -
Htex: Proton transport via diffusion (extracellular to periplasm) | H+ [extracellular space] <=> H+ [periplasm] | several | - | cadF | -
HXAtex: Hexanoate transport via diffusion (extracellular to periplasm) | Hexanoate (n-C6:0) [extracellular space] <=> Hexanoate (n-C6:0) [periplasm] | several | - | - | -
HYXNtex: Hypoxanthine transport via diffusion (extracellular to periplasm) | Hypoxanthine [extracellular space] <=> Hypoxanthine [periplasm] | several | - | cadF | -
ILEtex: L-isoleucine transport via diffusion (extracellular to periplasm) | L-Isoleucine [extracellular space] <=> L-Isoleucine [periplasm] | several | - | cadF | -
Ktex: Potassium transport via diffusion (extracellular to periplasm) | Potassium [extracellular space] <=> Potassium [periplasm] | several | - | cadF | -
LALALGLUtex: L-alanyl-L-glutamate transport via diffusion (extracellular to periplasm) | L-alanine-L-glutamate [extracellular space] <=> L-alanine-L-glutamate [periplasm] | several | - | - | -
LEUtex: L-leucine transport via diffusion (extracellular to periplasm) | L-Leucine [extracellular space] <=> L-Leucine [periplasm] | several | - | cadF | -
MEOHtex: Methanol transport via diffusion (extracellular to periplasm) | Methanol [extracellular space] <=> Methanol [periplasm] | several | - | cadF | -
MG2tex: Magnesium (Mg+2) transport via diffusion (extracellular to periplasm) | Magnesium [extracellular space] <=> Magnesium [periplasm] | several | - | cadF | -
MNtex: Manganese (Mn+2) transport via diffusion (extracellular to periplasm) | Mn2+ [extracellular space] <=> Mn2+ [periplasm] | several | - | cadF | -
MOBDtex: Molybdate transport via diffusion (extracellular to periplasm) | Molybdate [extracellular space] <=> Molybdate [periplasm] | several | - | cadF | -
NAtex: Sodium transport via diffusion (extracellular to periplasm) | Sodium [extracellular space] <=> Sodium [periplasm] | several | - | cadF | -
NH4tex: Ammonia transport via diffusion (extracellular to periplasm) | Ammonium [extracellular space] <=> Ammonium [periplasm] | several | - | cadF (can also be spontaneous) | -
NI2tex: Nickel transport via diffusion (extracellular to periplasm) | Nickel [extracellular space] <=> Nickel [periplasm] | several | - | cadF | -
NO2tex: Nitrite transport via diffusion (extracellular to periplasm) | Nitrite [extracellular space] <=> Nitrite [periplasm] | several | - | cadF | -
NO3tex: Nitrate transport via diffusion (extracellular to periplasm) | Nitrate [extracellular space] <=> Nitrate [periplasm] | several | - | cadF | -
PItex: Phosphate transport via diffusion (extracellular to periplasm) | Phosphate [extracellular space] <=> Phosphate [periplasm] | several | - | cadF | -
PPAtex: Propionate transport via diffusion | Propionate (n-C3:0) [extracellular space] <=> Propionate (n-C3:0) [periplasm] | several | - | cadF | -
PROtex: L-proline transport via diffusion (extracellular to periplasm) | L-Proline [extracellular space] <=> L-Proline [periplasm] | several | - | - | -
PYRtex: Pyruvate transport via diffusion (extracellular to periplasm) | Pyruvate [extracellular space] <=> Pyruvate [periplasm] | several | - | cadF | -
SERtex: L-serine transport via diffusion (extracellular to periplasm) | L-Serine [extracellular space] <=> L-Serine [periplasm] | several | - | - | -
SO3tex: Sulfite transport via diffusion (extracellular to periplasm) | Sulfite [extracellular space] <=> Sulfite [periplasm] | several | - | cadF | -
SO4tex: Sulfate transport via diffusion (extracellular to periplasm) | Sulfate [extracellular space] <=> Sulfate [periplasm] | several | - | cadF | -
THRtex: L-threonine transport via diffusion (extracellular to periplasm) | L-Threonine [extracellular space] <=> L-Threonine [periplasm] | several | - | - | -
TSULtex: Thiosulfate transport via diffusion (extracellular to periplasm) | Thiosulfate [extracellular space] <=> Thiosulfate [periplasm] | several | - | cadF | -
VALtex: L-valine transport via diffusion (extracellular to periplasm) | L-Valine [extracellular space] <=> L-Valine [periplasm] | several | - | cadF | -
Zn2tex: Zinc (Zn+2) transport via diffusion (extracellular to periplasm) | Zinc [extracellular space] <=> Zinc [periplasm] | several | - | cadF | -

Genes: cadF, pal